CTP biosynthesis via de novo pathway in Luteimonas marina

Class: Pyrimidine metabolism. Proteins placed by automatic annotation (unreviewed entries).

Sub-pathway: UDP from UMP (UMPK route)
Step 1 of 1: UMP kinase (EC 2.7.4.22). Genes: pyrH (FQY83_10745, A0A5C5U4B6)
  UMP + ATP = UDP + ADP [RHEA:24400]

Sub-pathway: CTP from UDP
Step 2 of 2: CTP synthase (glutamine hydrolyzing) (EC 6.3.4.2). Genes: pyrG (FQY83_00345, A0A5C5UBZ2)
  UTP + L-glutamine + ATP + H2O = CTP + L-glutamate + ADP + phosphate + 2 H(+) [RHEA:26426]
  UTP + NH4(+) + ATP = CTP + ADP + phosphate + 2 H(+) [RHEA:16597]
  L-glutamine + H2O = L-glutamate + NH4(+) [RHEA:15889]
